One subsystem of AGORA2 Bacillus megaterium NCT 2, a genome-scale metabolic model of Bacillus megaterium NCT 2, version 2.01: 4 reactions and 10 genes.

1. Erythronate 4-phosphate (4per) dehydrogenase, EC 1.1.1.290
   4-Phospho-D-erythronate + NAD+ ⇌ H+ + NADH + 2-Oxo-3-hydroxy-4-phosphobutanoate  (cytosol)
   Genes: 1138452.3.2130_4.peg or 1138452.3.309_4.peg or 1138452.3.3905_4.peg

2. O-Phospho-4-hydroxy-L-threonine:2-oxoglutarate aminotransferase, EC 2.6.1.52
   L-glutamate + 2-Oxo-3-hydroxy-4-phosphobutanoate ⇌ 2-Oxoglutarate + O-Phospho-4-hydroxy-L-threonine  (cytosol)
   Genes: 1138452.3.515.peg

3. 4-Hydroxy-L-threonine synthase, EC 4.2.3.1
   H2O + O-Phospho-4-hydroxy-L-threonine → 4-Hydroxy-L-threonine + phosphate  (cytosol)
   Genes: OEA_RS02995 or OEA_RS10520

4. Pyridoxine biosynthesis glutamine amidotransferase, EC 2.4.2.-
   Glyceraldehyde 3-phosphate + L-glutamine + D-ribulose 5-phosphate(2-) → L-glutamate + 3 H2O + H+ + phosphate + Pyridoxal 5-phosphate  (cytosol)
   Genes: OEA_RS01335 or (OEA_RS27135 or OEA_RS16260 or OEA_RS01340)

Genes: OEA_RS02995, OEA_RS10520, 1138452.3.515.peg, 1138452.3.2130_4.peg, 1138452.3.309_4.peg, 1138452.3.3905_4.peg, OEA_RS01335, OEA_RS27135, OEA_RS16260, OEA_RS01340

Subsystem: Vitamin B6 metabolism